Organism: Fibroporia radiculosa. Proteins placed by automatic annotation (unreviewed entries).

Sub-pathway: glycerone phosphate from glycerol (oxidative route)
Step 2 of 2: glycerone kinase (EC 2.7.1.29); triokinase (EC 2.7.1.28). Genes: FIBRA_02386 (J4I912)
  dihydroxyacetone + ATP = dihydroxyacetone phosphate + ADP + H(+) [RHEA:15773]
  D-glyceraldehyde + ATP = D-glyceraldehyde 3-phosphate + ADP + H(+) [RHEA:13941]

Pathway: glycerol fermentation (polyol metabolism) in Fibroporia radiculosa.
